Pathway: Monobactam biosynthesis - Candidatus Enterovibrio altilux
KEGG pathway elux00261
Organism: Candidatus Enterovibrio altilux (Prokaryotes > Bacteria > other Gammaproteobacteria > Enterovibrio)
The steps and any description are KEGG's general ones. This genome's genes are matched to them by orthology.
Class: Metabolism > Biosynthesis of other secondary metabolites

Reactions:
  L-Aspartate => 4-Phospho-L-aspartate. ATP + L-Aspartate <=> ADP + 4-Phospho-L-aspartate (R00480, EC 2.7.2.4). Catalysed by bifunctional aspartokinase / homoserine dehydrogenase 2: BTN50_1297.
  Pyruvate + L-Aspartate 4-semialdehyde => (2S,4S)-4-Hydroxy-2,3,4,5-tetrahydrodipicolinate. L-Aspartate 4-semialdehyde + Pyruvate <=> (2S,4S)-4-Hydroxy-2,3,4,5-tetrahydrodipicolinate + H2O (R10147, EC 4.3.3.7). Catalysed by 4-hydroxy-tetrahydrodipicolinate synthase: BTN50_1312.
  (2S,4S)-4-Hydroxy-2,3,4,5-tetrahydrodipicolinate => 2,3,4,5-Tetrahydrodipicolinate. 2,3,4,5-Tetrahydrodipicolinate + NAD+ + H2O <=> (2S,4S)-4-Hydroxy-2,3,4,5-tetrahydrodipicolinate + NADH + H+ (R04198, EC 1.17.1.8). Catalysed by 4-hydroxy-tetrahydrodipicolinate reductase: BTN50_0423.
  (2S,4S)-4-Hydroxy-2,3,4,5-tetrahydrodipicolinate => 2,3,4,5-Tetrahydrodipicolinate. 2,3,4,5-Tetrahydrodipicolinate + NADP+ + H2O <=> (2S,4S)-4-Hydroxy-2,3,4,5-tetrahydrodipicolinate + NADPH + H+ (R04199, EC 1.17.1.8). Catalysed by 4-hydroxy-tetrahydrodipicolinate reductase: BTN50_0423.

Other genes on the map:
  BTN50_0580: Aspartate-semialdehyde dehydrogenase [K00133; EC 1.2.1.11]
